Organism: Kushneria marisflavi. Proteins placed by automatic annotation (unreviewed entries).

Sub-pathway: malonyl-CoA from acetyl-CoA
Step 1 of 1: biotin carboxylase (EC 6.3.4.14). Genes: B9H00_01335 (A0A240ULC1)
  N(6)-biotinyl-L-lysyl-[protein] + hydrogencarbonate + ATP = N(6)-carboxybiotinyl-L-lysyl-[protein] + ADP + phosphate + H(+) [RHEA:13501]
Step 1 of 1: acetyl-CoA carboxytransferase (EC 2.1.3.15). Genes: accD (B9H00_01635, A0A240ULN1), accA (B9H00_12525, A0A240UQJ3)
  N(6)-carboxybiotinyl-L-lysyl-[protein] + acetyl-CoA = N(6)-biotinyl-L-lysyl-[protein] + malonyl-CoA [RHEA:54728]

Pathway: malonyl-CoA biosynthesis (lipid metabolism) in Kushneria marisflavi.
